L-threonine degradation via oxydo-reductase pathway in Flavivirga eckloniae

Class: Amino-acid degradation. Proteins placed by automatic annotation (unreviewed entries).

Sub-pathway: glycine from L-threonine
Step 2 of 2: glycine C-acetyltransferase (EC 2.3.1.29). Genes: kbl (C1H87_02765, A0A2K9PKX0)
  glycine + acetyl-CoA = (2S)-2-amino-3-oxobutanoate + CoA [RHEA:20736]
